A KEGG organism pathway
Organism: Desulfobulbus propionicus (Prokaryotes > Bacteria > Thermodesulfobacteriota > Desulfobulbus)
Genes are placed on KEGG's reference pathway by orthology. The organism may not use every step.

Reaction sequence 1:
(1) D-Fructose 6-phosphate <=> D-Mannose 6-phosphate. D-Mannose 6-phosphate <=> D-Fructose 6-phosphate (R00772, EC 5.3.1.8). Catalysed by mannose-1-phosphate guanylyltransferase / mannose-6-phosphate isomerase: Despr_0543.
(2) D-Mannose 6-phosphate <=> D-Mannose 1-phosphate (R01818, EC 5.4.2.8). Catalysed by phosphomannomutase: Despr_0368, Despr_0542.
(3) D-Mannose 1-phosphate => GDP-mannose. GTP + D-Mannose 1-phosphate <=> Diphosphate + GDP-mannose (R00885, EC 2.7.7.13). Catalysed by mannose-1-phosphate guanylyltransferase: Despr_1028; mannose-1-phosphate guanylyltransferase / mannose-6-phosphate isomerase: Despr_0543.

Reaction sequence 2:
(1) GDP-mannose => GDP-4-dehydro-6-deoxy-D-mannose. GDP-mannose <=> GDP-4-dehydro-6-deoxy-D-mannose + H2O (R00888, EC 4.2.1.47). Catalysed by GDPmannose 4,6-dehydratase: Despr_0532.
(2) GDP-4-dehydro-6-deoxy-D-mannose => GDP-6-deoxy-D-talose. GDP-6-deoxy-D-talose + NAD+ <=> GDP-4-dehydro-6-deoxy-D-mannose + NADH + H+ (R03396, EC 1.1.1.135). Catalysed by GDP-6-deoxy-D-talose 4-dehydrogenase: Despr_0531. Alternatively: GDP-6-deoxy-D-talose + NADP+ <=> GDP-4-dehydro-6-deoxy-D-mannose + NADPH + H+ (R03398, EC 1.1.1.135). Catalysed by GDP-6-deoxy-D-talose 4-dehydrogenase: Despr_0531.

Further reactions:
D-Fructose 6-phosphate => D-Fructose 1,6-bisphosphate. ATP + D-Fructose 6-phosphate <=> ADP + D-Fructose 1,6-bisphosphate (R00756, EC 2.7.1.11). Catalysed by ATP-dependent phosphofructokinase / diphosphate-dependent phosphofructokinase: Despr_0612, Despr_2594.
D-Fructose 1,6-bisphosphate => D-Fructose 6-phosphate. D-Fructose 1,6-bisphosphate + H2O <=> D-Fructose 6-phosphate + Orthophosphate (R00762, EC 3.1.3.11). Catalysed by fructose-1,6-bisphosphatase I: Despr_2312.
D-Fructose 6-phosphate <=> D-Fructose 1,6-bisphosphate. Diphosphate + D-Fructose 6-phosphate <=> Orthophosphate + D-Fructose 1,6-bisphosphate (R00764, EC 2.7.1.90). Catalysed by ATP-dependent phosphofructokinase / diphosphate-dependent phosphofructokinase: Despr_0612, Despr_2594.
D-Fructose 1,6-bisphosphate <=> D-Glyceraldehyde 3-phosphate. D-Fructose 1,6-bisphosphate <=> Glycerone phosphate + D-Glyceraldehyde 3-phosphate (R01068, EC 4.1.2.13). Catalysed by fructose-bisphosphate aldolase, class II: Despr_0730, Despr_2468.
D-Glyceraldehyde 3-phosphate <=> Glycerone phosphate (R01015, EC 5.3.1.1). Catalysed by triosephosphate isomerase (TIM): Despr_0319, Despr_3149.
D-Fructose 1-phosphate <=> Glycerone phosphate + D-Glyceraldehyde (R02568, EC 4.1.2.13). Catalysed by fructose-bisphosphate aldolase, class II: Despr_0730, Despr_2468.
L-Fuculose 1-phosphate => (S)-Lactaldehyde + Glycerone phosphate. L-Fuculose 1-phosphate <=> Glycerone phosphate + (S)-Lactaldehyde (R02262, EC 4.1.2.17). Catalysed by L-fuculose-phosphate aldolase: Despr_2491.
D-Allose 6-phosphate <=> D-Allulose 6-phosphate (R09030, EC 5.3.1.6). Catalysed by ribose 5-phosphate isomerase B: Despr_2008.

This pathway is Fructose and mannose metabolism - Desulfobulbus propionicus.
KEGG pathway dpr00051
Class: Metabolism > Carbohydrate metabolism

Modules complete in this genome:
GDP-Man biosynthesis, Fru-6P => GDP-Man (M01000)
GDP-6-deoxy-Tal biosynthesis, GDP-Man => GDP-6-deoxy-Tal (M01019)
